Tetrahydrofolate biosynthesis in Acidihalobacter prosperus

Class: Cofactor biosynthesis. Proteins placed by automatic annotation (unreviewed entries).

Sub-pathway: 2-amino-4-hydroxy-6-hydroxymethyl-7,8-dihydropteridine diphosphate from 7,8-dihydroneopterin triphosphate
Step 3 of 4: dihydroneopterin aldolase (EC 4.1.2.25); 7,8-dihydroneopterin epimerase (EC 5.1.99.8). Genes: Thpro_022002 (A0A1A6C547)
  7,8-dihydroneopterin = 6-hydroxymethyl-7,8-dihydropterin + glycolaldehyde [RHEA:10540]
  7,8-dihydroneopterin = 7,8-dihydromonapterin [RHEA:45328]

Sub-pathway: 7,8-dihydrofolate from 2-amino-4-hydroxy-6-hydroxymethyl-7,8-dihydropteridine diphosphate and 4-aminobenzoate
Step 2 of 2: tetrahydrofolate synthase (EC 6.3.2.17); dihydrofolate synthase (EC 6.3.2.12). Genes: Thpro_023162 (A0A1A6C2W8)
  (6S)-5,6,7,8-tetrahydrofolyl-(gamma-L-Glu)(n) + L-glutamate + ATP = (6S)-5,6,7,8-tetrahydrofolyl-(gamma-L-Glu)(n+1) + ADP + phosphate + H(+) [RHEA:10580]
  7,8-dihydropteroate + L-glutamate + ATP = 7,8-dihydrofolate + ADP + phosphate + H(+) [RHEA:23584]
  (6R)-5,10-methylenetetrahydrofolyl-(gamma-L-Glu)(n) + L-glutamate + ATP = (6R)-5,10-methylenetetrahydrofolyl-(gamma-L-Glu)(n+1) + ADP + phosphate + H(+) [RHEA:51912]
  10-formyltetrahydrofolyl-(gamma-L-Glu)(n) + L-glutamate + ATP = 10-formyltetrahydrofolyl-(gamma-L-Glu)(n+1) + ADP + phosphate + H(+) [RHEA:51904]

Sub-pathway: 5,6,7,8-tetrahydrofolate from 7,8-dihydrofolate
Step 1 of 1: dihydrofolate reductase (EC 1.5.1.3). Genes: Thpro_022787 (A0A1A6C1U7)
  (6S)-5,6,7,8-tetrahydrofolate + NADP(+) = 7,8-dihydrofolate + NADPH + H(+) [RHEA:15009]

Not placed at a step:
Other members. Genes: Thpro_020932 (A0A1A6C5P2)
